# Styrene degradation - Pandoraea pulmonicola
KEGG pathway ppul00643
Organism: Pandoraea pulmonicola (Prokaryotes > Bacteria > Betaproteobacteria > Pandoraea)
Derived from the reference map by orthology, which does not show that the pathway is active here.
Class: Metabolism > Xenobiotics biodegradation and metabolism

Reactions:
* Homogentisate => 4-Maleylacetoacetate. Homogentisate + Oxygen <=> 4-Maleylacetoacetate (R02519, EC 1.13.11.5). Catalysed by homogentisate 1,2-dioxygenase: RO07_22040.
* 4-Maleylacetoacetate <=> 4-Fumarylacetoacetate (R03181, EC 5.2.1.2). Catalysed by maleylacetoacetate isomerase: RO07_11655, RO07_11100.
* 4-Fumarylacetoacetate => Fumarate + Acetoacetate. Acetoacetate + Fumarate <=> 4-Fumarylacetoacetate + H2O (R01364, EC 3.7.1.2). Catalysed by fumarylacetoacetase: RO07_22035; fumarylacetoacetate (FAA) hydrolase: RO07_10635.
* Acrylamide => Acrylic acid. Acrylic acid + Ammonia <=> Acrylamide + H2O (R05551, EC 3.5.1.4). Catalysed by amidase: RO07_01425, RO07_16255.
* 2-Phenylacetamide => Phenylacetic acid. 2-Phenylacetamide + H2O <=> Phenylacetic acid + Ammonia (R02540, EC 3.5.1.4). Catalysed by amidase: RO07_01425, RO07_16255.
